Protein biosynthesis > organelle machinery > plastidial ribosome > small ribosomal subunit proteome > component psRPS3
Gossypium hirsutum, MapMan bin assignment (PLAZA 5.0)

Identifier: 17.7.2.2.3
Parent bin: Protein biosynthesis > organelle machinery > plastidial ribosome > small ribosomal subunit proteome

Genes assigned to this bin (8):
Gohir.D04G051050, Gohir.D11G067600, Gohir.D01G102164, Gohir.A08G071000, Gohir.A12G090125, Gohir.A12G024500, Gohir.1Z049834, Gohir.A09G101600
